UMP biosynthesis via de novo pathway in Blastococcus saxobsidens DD2

Class: Pyrimidine metabolism. Proteins placed by automatic annotation (unreviewed entries).

Sub-pathway: (S)-dihydroorotate from bicarbonate
Step 1 of 3: carbamoyl-phosphate synthase (glutamine-hydrolyzing) (EC 6.3.5.5); glutaminase (EC 3.5.1.2). Genes: carA (BLASA_2362, H6RVJ1)
  hydrogencarbonate + L-glutamine + 2 ATP + H2O = carbamoyl phosphate + L-glutamate + 2 ADP + phosphate + 2 H(+) [RHEA:18633]
  L-glutamine + H2O = L-glutamate + NH4(+) [RHEA:15889]
Step 1 of 3: carbamoyl-phosphate synthase (glutamine-hydrolyzing) (EC 6.3.5.5); carbamoyl-phosphate synthase (ammonia) (EC 6.3.4.16). Genes: carB (BLASA_2363, H6RVJ2)
  hydrogencarbonate + L-glutamine + 2 ATP + H2O = carbamoyl phosphate + L-glutamate + 2 ADP + phosphate + 2 H(+) [RHEA:18633]
  hydrogencarbonate + NH4(+) + 2 ATP = carbamoyl phosphate + 2 ADP + phosphate + 2 H(+) [RHEA:18029]
Step 2 of 3: aspartate carbamoyltransferase (EC 2.1.3.2). Genes: pyrB (BLASA_2360, H6RVI9)
  carbamoyl phosphate + L-aspartate = N-carbamoyl-L-aspartate + phosphate + H(+) [RHEA:20013]
Step 3 of 3: dihydroorotase (EC 3.5.2.3). Genes: pyrC (BLASA_2361, H6RVJ0)
  (S)-dihydroorotate + H2O = N-carbamoyl-L-aspartate + H(+) [RHEA:24296]

Sub-pathway: UMP from orotate
Step 1 of 2: orotate phosphoribosyltransferase (EC 2.4.2.10). Genes: pyrE (BLASA_4668, H6RRI2)
  orotidine 5'-phosphate + diphosphate = orotate + 5-phospho-alpha-D-ribose 1-diphosphate [RHEA:10380]
Step 2 of 2: orotidine-5'-phosphate decarboxylase (EC 4.1.1.23). Genes: pyrF (BLASA_2365, H6RVJ4)
  orotidine 5'-phosphate + H(+) = UMP + CO2 [RHEA:11596]
